Tetrahydrofolate interconversion in Xenorhabdus vietnamensis

Class: One-carbon metabolism. Proteins placed by automatic annotation (unreviewed entries).

Member: glycine hydroxymethyltransferase (EC 2.1.2.1). Genes: glyA (Xvie_03784, A0A1Y2S8Z5), glyA (Xvie_03682, A0A1Y2SAB6)
  (6R)-5,10-methylene-5,6,7,8-tetrahydrofolate + glycine + H2O = (6S)-5,6,7,8-tetrahydrofolate + L-serine [RHEA:15481]
Member: methylenetetrahydrofolate reductase (NADH) (EC 1.5.1.54); methylenetetrahydrofolate reductase [NAD(P)H] (EC 1.5.1.20). Genes: Xvie_03376 (A0A1Y2SBC2)
  (6S)-5-methyl-5,6,7,8-tetrahydrofolate + NAD(+) = (6R)-5,10-methylene-5,6,7,8-tetrahydrofolate + NADH + H(+) [RHEA:19821]
Member: methenyltetrahydrofolate cyclohydrolase (EC 3.5.4.9); methylenetetrahydrofolate dehydrogenase (NADP(+)) (EC 1.5.1.5). Genes: folD (Xvie_00268, A0A1Y2SJ59)
  (6R)-5,10-methenyltetrahydrofolate + H2O = (6R)-10-formyltetrahydrofolate + H(+) [RHEA:23700]
  (6R)-5,10-methylene-5,6,7,8-tetrahydrofolate + NADP(+) = (6R)-5,10-methenyltetrahydrofolate + NADPH [RHEA:22812]
